Organism: Erwinia amylovora ATCC 49946, genome GCF_000027205.1 (Gammaproteobacteria); 10 of 11 orthologous groups of one pathway present.

- PrsA, Phosphoribosylpyrophosphate synthetase (COG0462; EC 2.7.6.1): EAM_RS07675 (WP_013201847.1, 315 aa)
  D-ribose 5-phosphate + ATP = 5-phospho-alpha-D-ribose 1-diphosphate + AMP + H(+)
- HisG, ATP phosphoribosyltransferase (COG0040; EC 2.4.2.17): EAM_RS10355 (WP_004158273.1, 299 aa)
  1-(5-phospho-beta-D-ribosyl)-ATP + diphosphate = 5-phospho-alpha-D-ribose 1-diphosphate + ATP
- HisI2, Phosphoribosyl-ATP pyrophosphohydrolase (COG0140; EC 3.6.1.31): EAM_RS10390 (WP_004158288.1, 203 aa)
  1-(5-phospho-beta-D-ribosyl)-ATP + H2O = 1-(5-phospho-beta-D-ribosyl)-5'-AMP + diphosphate + H(+)
- HisI1, Phosphoribosyl-AMP cyclohydrolase (COG0139; EC 3.5.4.19): EAM_RS10390 (WP_004158288.1, 203 aa)
  1-(5-phospho-beta-D-ribosyl)-5'-AMP + H2O = 1-(5-phospho-beta-D-ribosyl)-5-[(5-phospho-beta-D-ribosylamino)methylideneamino]imidazole-4-carboxamide
- HisA, Phosphoribosylformimino-5-aminoimidazole carboxamide ribonucleotide (ProFAR) isomerase (COG0106; EC 5.3.1.16): EAM_RS10380 (WP_004158285.1, 245 aa)
  1-(5-phospho-beta-D-ribosyl)-5-[(5-phospho-beta-D-ribosylamino)methylideneamino]imidazole-4-carboxamide = 5-[(5-phospho-1-deoxy-D-ribulos-1-ylimino)methylamino]-1-(5-phospho-beta-D-ribosyl)imidazole-4-carboxamide
- HisF, Imidazole glycerol-phosphate, synthase subunit (COG0107; EC 4.3.2.10): EAM_RS10385 (WP_004158287.1, 258 aa)
  5-[(5-phospho-1-deoxy-D-ribulos-1-ylimino)methylamino]-1-(5-phospho-beta-D-ribosyl)imidazole-4-carboxamide + L-glutamine = D-erythro-1-(imidazol-4-yl)glycerol 3-phosphate + 5-amino-1-(5-phospho-beta-D-ribosyl)imidazole-4-carboxamide + L-glutamate + H(+)
- HisH, Imidazole glycerol-phosphate synthase, glutamine amidotransferase subunit (COG0118; EC 4.3.2.10): EAM_RS10375 (WP_004158284.1, 196 aa)
  5-[(5-phospho-1-deoxy-D-ribulos-1-ylimino)methylamino]-1-(5-phospho-beta-D-ribosyl)imidazole-4-carboxamide + L-glutamine = D-erythro-1-(imidazol-4-yl)glycerol 3-phosphate + 5-amino-1-(5-phospho-beta-D-ribosyl)imidazole-4-carboxamide + L-glutamate + H(+)
- HisB2, Imidazole glycerol-phosphate dehydratase (COG0131; EC 4.2.1.19): EAM_RS10370 (WP_004158280.1, 355 aa)
  D-erythro-1-(imidazol-4-yl)glycerol 3-phosphate = 3-(imidazol-4-yl)-2-oxopropyl phosphate + H2O
- HisB1/GmhB, Histidinol phosphatase, HAD superfamily (COG0241; EC 3.1.3.15): EAM_RS04145 (WP_004159398.1, 186 aa), EAM_RS10370 (WP_004158280.1, 355 aa)
  L-histidinol phosphate + H2O = L-histidinol + phosphate
- HisD, Histidinol dehydrogenase (COG0141; EC 1.1.1.23): EAM_RS10360 (WP_004158277.1, 431 aa)
  L-histidinol + 2 NAD(+) + H2O = L-histidine + 2 NADH + 3 H(+)
Not found in this genome: HIS2 (COG1387)

Pathway or system: Histidine biosynthesis.
